L-histidine degradation into L-glutamate in Streptomyces chromofuscus

Class: Amino-acid degradation. Proteins placed by automatic annotation (unreviewed entries).

Sub-pathway: N-formimidoyl-L-glutamate from L-histidine
Step 1 of 3: histidine ammonia-lyase (EC 4.3.1.3). Genes: hutH (IPT68_22770, A0A7M2TGX7)
  L-histidine = trans-urocanate + NH4(+) [RHEA:21232]
Step 2 of 3: urocanate hydratase (EC 4.2.1.49). Genes: hutU (IPT68_14860, A0A7M2TE90)
  4-imidazolone-5-propanoate = trans-urocanate + H2O [RHEA:13101]
Step 3 of 3: imidazolonepropionase (EC 3.5.2.7). Genes: hutI (IPT68_14845, A0A7M2TH39)
  4-imidazolone-5-propanoate + H2O = N-formimidoyl-L-glutamate [RHEA:23660]
